Malonyl-CoA biosynthesis in Vicingus serpentipes

Class: Lipid metabolism. Proteins placed by automatic annotation (unreviewed entries).

Sub-pathway: malonyl-CoA from acetyl-CoA
Step 1 of 1: biotin carboxylase (EC 6.3.4.14). Genes: accC (FRY74_09025, A0A5C6RRJ6)
  N(6)-biotinyl-L-lysyl-[protein] + hydrogencarbonate + ATP = N(6)-carboxybiotinyl-L-lysyl-[protein] + ADP + phosphate + H(+) [RHEA:13501]
Step 1 of 1: acetyl-CoA carboxytransferase (EC 2.1.3.15). Genes: accA (FRY74_06635, A0A5C6RSI1), accD (FRY74_05320, A0A5C6RXA8)
  N(6)-carboxybiotinyl-L-lysyl-[protein] + acetyl-CoA = N(6)-biotinyl-L-lysyl-[protein] + malonyl-CoA [RHEA:54728]

Not placed at a step:
Other members. Genes: accC (FRY74_02900, A0A5C6RZT2)
